EMBL GEMs Bacillus boroniphilus JCM 21738: Cell Envelope Biosynthesis
Organism: Bacillus boroniphilus JCM 21738
90 reactions and 30 genes.
The model file names no subsystems; reactions are grouped by the subsystem or pathway that their identifiers have in BiGG, VMH, KEGG or MetaCyc, so a group may be only a fragment of its pathway.

1. 3-oxoacyl-[acyl-carrier-protein] reductase (n-C4:0) (3OAR40), EC 1.1.1.100
   Acetoacetyl-ACP + H+ + NADPH <-> (3R)-3-Hydroxyacyl-[acyl-carrier protein] + NADP+  (cytosol)
   Genes: WP_023614314.1 or WP_023614319.1 or WP_023614821.1 or WP_023627715.1

2. 3-hydroxyacyl-[acyl-carrier-protein] dehydratase (n-C4:0) (3HAD40), EC 4.2.1.58
   (3R)-3-Hydroxyacyl-[acyl-carrier protein] -> But-2-enoyl-[acyl-carrier protein] + H2O  (cytosol)

3. Enoyl-[acyl-carrier-protein] reductase (NADH) (n-C4:0) (EAR40x), EC 2.3.1.-
   But-2-enoyl-[acyl-carrier protein] + H+ + NADH -> Butyryl-ACP (n-C4:0ACP) + NAD+  (cytosol)
   Genes: WP_023614762.1

4. 3-oxoacyl-[acyl-carrier-protein] synthase (n-C6:0) (3OAS60), EC 2.3.1.86
   Butyryl-ACP (n-C4:0ACP) + H+ + Malonyl-[acyl-carrier protein] -> 3-Oxohexanoyl-[acyl-carrier protein] + Acyl carrier protein + CO2  (cytosol)
   Genes: WP_035209333.1

5. 3-oxoacyl-[acyl-carrier-protein] reductase (n-C6:0) (3OAR60), EC 2.3.1.86
   3-Oxohexanoyl-[acyl-carrier protein] + H+ + NADPH <-> (R)-3-Hydroxyhexanoyl-[acyl-carrier protein] + NADP+  (cytosol)
   Genes: WP_023614314.1 or WP_023614319.1 or WP_023614821.1 or WP_023627715.1

6. 3-hydroxyacyl-[acyl-carrier-protein] dehydratase (n-C6:0) (3HAD60), EC 4.2.1.59
   (R)-3-Hydroxyhexanoyl-[acyl-carrier protein] -> H2O + Trans-Hex-2-enoyl-[acyl-carrier protein]  (cytosol)

7. Enoyl-[acyl-carrier-protein] reductase (NADH) (n-C6:0) (EAR60x), EC 2.3.1.-
   H+ + NADH + Trans-Hex-2-enoyl-[acyl-carrier protein] -> Hexanoyl-ACP (n-C6:0ACP) + NAD+  (cytosol)
   Genes: WP_023614762.1

8. 3-oxoacyl-[acyl-carrier-protein] synthase (n-C8:0) (3OAS80), EC 2.3.1.86
   H+ + Hexanoyl-ACP (n-C6:0ACP) + Malonyl-[acyl-carrier protein] -> 3-Oxooctanoyl-[acyl-carrier protein] + Acyl carrier protein + CO2  (cytosol)
   Genes: WP_035209333.1

9. 3-oxoacyl-[acyl-carrier-protein] reductase (n-C8:0) (3OAR80), EC 2.3.1.86
   3-Oxooctanoyl-[acyl-carrier protein] + H+ + NADPH <-> (R)-3-Hydroxyoctanoyl-[acyl-carrier protein] + NADP+  (cytosol)
   Genes: WP_023614314.1 or WP_023614319.1 or WP_023614821.1 or WP_023627715.1

10. 3-hydroxyacyl-[acyl-carrier-protein] dehydratase (n-C8:0) (3HAD80), EC 4.2.1.59
   (R)-3-Hydroxyoctanoyl-[acyl-carrier protein] -> H2O + Trans-Oct-2-enoyl-[acyl-carrier protein]  (cytosol)

11. Enoyl-[acyl-carrier-protein] reductase (NADH) (n-C8:0) (EAR80x), EC 2.3.1.-
   H+ + NADH + Trans-Oct-2-enoyl-[acyl-carrier protein] -> NAD+ + Octanoyl-ACP (n-C8:0ACP)  (cytosol)
   Genes: WP_023614762.1

12. 3-oxoacyl-[acyl-carrier-protein] synthase (n-C10:0) (3OAS100), EC 2.3.1.86
   H+ + Malonyl-[acyl-carrier protein] + Octanoyl-ACP (n-C8:0ACP) -> 3-Oxodecanoyl-[acyl-carrier protein] + Acyl carrier protein + CO2  (cytosol)
   Genes: WP_035209333.1

13. 3-oxoacyl-[acyl-carrier-protein] reductase (n-C10:0) (3OAR100), EC 2.3.1.86
   3-Oxodecanoyl-[acyl-carrier protein] + H+ + NADPH <-> (R)-3-Hydroxydecanoyl-[acyl-carrier protein] + NADP+  (cytosol)
   Genes: WP_023614314.1 or WP_023614319.1 or WP_023614821.1 or WP_023627715.1

14. 3-hydroxyacyl-[acyl-carrier-protein] dehydratase (n-C10:0) (3HAD100), EC 4.2.1.59
   (R)-3-Hydroxydecanoyl-[acyl-carrier protein] -> H2O + Trans-Dec-2-enoyl-[acyl-carrier protein]  (cytosol)

15. Enoyl-[acyl-carrier-protein] reductase (NADH) (n-C10:0) (EAR100x), EC 2.3.1.-
   H+ + NADH + Trans-Dec-2-enoyl-[acyl-carrier protein] -> Decanoyl-ACP (n-C10:0ACP) + NAD+  (cytosol)
   Genes: WP_023614762.1

16. 3-oxoacyl-[acyl-carrier-protein] synthase (n-C12:0) (3OAS120), EC 2.3.1.86
   Decanoyl-ACP (n-C10:0ACP) + H+ + Malonyl-[acyl-carrier protein] -> 3-Oxododecanoyl-[acyl-carrier protein] + Acyl carrier protein + CO2  (cytosol)
   Genes: WP_035209333.1

17. 3-oxoacyl-[acyl-carrier-protein] reductase (n-C12:0) (3OAR120), EC 2.3.1.86
   3-Oxododecanoyl-[acyl-carrier protein] + H+ + NADPH <-> (R)-3-Hydroxydodecanoyl-[acyl-carrier protein] + NADP+  (cytosol)
   Genes: WP_023614314.1 or WP_023614319.1 or WP_023614821.1 or WP_023627715.1

18. 3-hydroxyacyl-[acyl-carrier-protein] dehydratase (n-C12:0) (3HAD120), EC 4.2.1.59
   (R)-3-Hydroxydodecanoyl-[acyl-carrier protein] -> H2O + Trans-Dodec-2-enoyl-[acyl-carrier protein]  (cytosol)

19. Enoyl-[acyl-carrier-protein] reductase (NADH) (n-C12:0) (EAR120x), EC 2.3.1.-
   H+ + NADH + Trans-Dodec-2-enoyl-[acyl-carrier protein] -> Dodecanoyl-ACP (n-C12:0ACP) + NAD+  (cytosol)
   Genes: WP_023614762.1

20. 3-oxoacyl-[acyl-carrier-protein] synthase (n-C14:0) (3OAS140), EC 2.3.1.86
   Dodecanoyl-ACP (n-C12:0ACP) + H+ + Malonyl-[acyl-carrier protein] -> 3-Oxotetradecanoyl-[acyl-carrier protein] + Acyl carrier protein + CO2  (cytosol)
   Genes: WP_035209333.1

21. 3-oxoacyl-[acyl-carrier-protein] reductase (n-C14:0) (3OAR140), EC 2.3.1.86
   3-Oxotetradecanoyl-[acyl-carrier protein] + H+ + NADPH <-> (R)-3-Hydroxytetradecanoyl-[acyl-carrier protein] + NADP+  (cytosol)
   Genes: WP_023614314.1 or WP_023614319.1 or WP_023614821.1 or WP_023627715.1

22. 3-hydroxyacyl-[acyl-carrier-protein] dehydratase (n-C14:0) (3HAD140), EC 4.2.1.59
   (R)-3-Hydroxytetradecanoyl-[acyl-carrier protein] -> H2O + Trans-Tetradec-2-enoyl-[acyl-carrier protein]  (cytosol)

23. Enoyl-[acyl-carrier-protein] reductase (NADH) (n-C14:0) (EAR140x), EC 2.3.1.-
   H+ + NADH + Trans-Tetradec-2-enoyl-[acyl-carrier protein] -> Myristoyl-ACP (n-C14:0ACP) + NAD+  (cytosol)
   Genes: WP_023614762.1

24. 3-oxoacyl-[acyl-carrier-protein] synthase (n-C16:0) (3OAS160), EC 2.3.1.86
   H+ + Malonyl-[acyl-carrier protein] + Myristoyl-ACP (n-C14:0ACP) -> 3-Oxohexadecanoyl-[acyl-carrier protein] + Acyl carrier protein + CO2  (cytosol)
   Genes: WP_035209333.1

25. 3-oxoacyl-[acyl-carrier-protein] reductase (n-C16:0) (3OAR160), EC 2.3.1.86
   3-Oxohexadecanoyl-[acyl-carrier protein] + H+ + NADPH <-> R-3-hydroxypalmitoyl-[acyl-carrier protein] + NADP+  (cytosol)
   Genes: WP_023614314.1 or WP_023614319.1 or WP_023614821.1 or WP_023627715.1

26. 3-hydroxyacyl-[acyl-carrier-protein] dehydratase (n-C16:0) (3HAD160), EC 4.2.1.59
   R-3-hydroxypalmitoyl-[acyl-carrier protein] -> H2O + Trans-Hexadec-2-enoyl-[acyl-carrier protein]  (cytosol)

27. Enoyl-[acyl-carrier-protein] reductase (NADH) (n-C16:0) (EAR160x), EC 1.3.1.9
   H+ + NADH + Trans-Hexadec-2-enoyl-[acyl-carrier protein] -> NAD+ + Palmitoyl-ACP (n-C16:0ACP)  (cytosol)
   Genes: WP_023614762.1

28. 3-oxoacyl-[acyl-carrier-protein] synthase (n-C18:0) (3OAS180), EC 2.3.1.41
   H+ + Malonyl-[acyl-carrier protein] + Palmitoyl-ACP (n-C16:0ACP) -> 3-Oxooctadecanoyl-[acyl-carrier protein] + Acyl carrier protein + CO2  (cytosol)
   Genes: WP_035209333.1

29. 3-oxoacyl-[acyl-carrier-protein] reductase (n-C18:0) (3OAR180), EC 1.1.1.100
   3-Oxooctadecanoyl-[acyl-carrier protein] + H+ + NADPH <-> (R)-3-Hydroxyoctadecanoyl-[acyl-carrier protein] + NADP+  (cytosol)
   Genes: WP_023614314.1 or WP_023614319.1 or WP_023614821.1 or WP_023627715.1

30. 3-hydroxyacyl-[acyl-carrier-protein] dehydratase (n-C18:0) (3HAD180), EC 4.2.1.61
   (R)-3-Hydroxyoctadecanoyl-[acyl-carrier protein] -> H2O + Trans-octadec-2-enoyl-[acyl-carrier protein]  (cytosol)

31. Enoyl-[acyl-carrier-protein] reductase (NADH) (n-C18:0) (EAR180x), EC 1.3.1.9
   H+ + NADH + Trans-octadec-2-enoyl-[acyl-carrier protein] -> NAD+ + Octadecanoyl-ACP (n-C18:0ACP)  (cytosol)
   Genes: WP_023614762.1

32. Trans-2-decenoyl-ACP isomerase (T2DECAI)
   Trans-Dec-2-enoyl-[acyl-carrier protein] <-> Cis-dec-3-enoyl-[acyl-carrier protein] (n-C10:1)  (cytosol)

33. 3-oxoacyl-[acyl-carrier-protein] synthase (n-C12:1) (3OAS121), EC 2.3.1.41
   Cis-dec-3-enoyl-[acyl-carrier protein] (n-C10:1) + H+ + Malonyl-[acyl-carrier protein] -> 3-oxo-cis-dodec-5-enoyl-[acyl-carrier protein] + Acyl carrier protein + CO2  (cytosol)
   Genes: WP_035209333.1

34. 3-oxoacyl-[acyl-carrier-protein] reductase (n-C12:1) (3OAR121), EC 1.1.1.100
   3-oxo-cis-dodec-5-enoyl-[acyl-carrier protein] + H+ + NADPH -> (R)-3-hydroxy-cis-dodec-5-enoyl-[acyl-carrier protein] + NADP+  (cytosol)
   Genes: WP_023614314.1 or WP_023614319.1 or WP_023614821.1 or WP_023627715.1

35. 3-hydroxyacyl-[acyl-carrier-protein] dehydratase (n-C12:1) (3HAD121), EC 4.2.1.61
   (R)-3-hydroxy-cis-dodec-5-enoyl-[acyl-carrier protein] -> H2O + Trans-3-cis-5-dodecenoyl-[acyl-carrier protein]  (cytosol)

36. Enoyl-[acyl-carrier-protein] reductase (NADH) (n-C12:1) (EAR121x), EC 1.3.1.9
   H+ + NADH + Trans-3-cis-5-dodecenoyl-[acyl-carrier protein] -> Cis-dodec-5-enoyl-[acyl-carrier protein] (n-C12:1) + NAD+  (cytosol)
   Genes: WP_023614762.1

37. 3-oxoacyl-[acyl-carrier-protein] synthase (n-C14:1) (3OAS141), EC 2.3.1.41
   Cis-dodec-5-enoyl-[acyl-carrier protein] (n-C12:1) + H+ + Malonyl-[acyl-carrier protein] -> 3-oxo-cis-myristol-7-eoyl-[acyl-carrier protein] + Acyl carrier protein + CO2  (cytosol)
   Genes: WP_035209333.1

38. 3-oxoacyl-[acyl-carrier-protein] reductase (n-C14:1) (3OAR141), EC 1.1.1.100
   3-oxo-cis-myristol-7-eoyl-[acyl-carrier protein] + H+ + NADPH -> (R)-3-hydroxy-cis-myristol-7-eoyl-[acyl-carrier protein] + NADP+  (cytosol)
   Genes: WP_023614314.1 or WP_023614319.1 or WP_023614821.1 or WP_023627715.1

39. 3-hydroxyacyl-[acyl-carrier-protein] dehydratase (n-C14:1) (3HAD141), EC 4.2.1.61
   (R)-3-hydroxy-cis-myristol-7-eoyl-[acyl-carrier protein] -> H2O + Trans-3-cis-7-myristoleoyl-[acyl-carrier protein]  (cytosol)

40. Enoyl-[acyl-carrier-protein] reductase (NADH) (n-C14:1) (EAR141x), EC 1.3.1.9
   H+ + NADH + Trans-3-cis-7-myristoleoyl-[acyl-carrier protein] -> NAD+ + Cis-tetradec-7-enoyl-[acyl-carrier protein] (n-C14:1)  (cytosol)
   Genes: WP_023614762.1

41. 3-oxoacyl-[acyl-carrier-protein] synthase (n-C16:1) (3OAS161), EC 2.3.1.41
   H+ + Malonyl-[acyl-carrier protein] + Cis-tetradec-7-enoyl-[acyl-carrier protein] (n-C14:1) -> 3-oxo-cis-palm-9-eoyl-[acyl-carrier protein] + Acyl carrier protein + CO2  (cytosol)
   Genes: WP_035209333.1

42. 3-oxoacyl-[acyl-carrier-protein] reductase (n-C16:1) (3OAR161), EC 1.1.1.100
   3-oxo-cis-palm-9-eoyl-[acyl-carrier protein] + H+ + NADPH -> (R)-3-hydroxy-cis-palm-9-eoyl-[acyl-carrier protein] + NADP+  (cytosol)
   Genes: WP_023614314.1 or WP_023614319.1 or WP_023614821.1 or WP_023627715.1

43. 3-hydroxyacyl-[acyl-carrier-protein] dehydratase (n-C16:1) (3HAD161), EC 4.2.1.61
   (R)-3-hydroxy-cis-palm-9-eoyl-[acyl-carrier protein] -> H2O + Trans-3-cis-9-palmitoleoyl-[acyl-carrier protein]  (cytosol)

44. Enoyl-[acyl-carrier-protein] reductase (NADH) (n-C16:1) (EAR161x), EC 1.3.1.9
   H+ + NADH + Trans-3-cis-9-palmitoleoyl-[acyl-carrier protein] -> Cis-hexadec-9-enoyl-[acyl-carrier protein] (n-C16:1) + NAD+  (cytosol)
   Genes: WP_023614762.1

45. 3-oxoacyl-[acyl-carrier-protein] synthase (n-C18:1) (3OAS181), EC 2.3.1.179
   H+ + Cis-hexadec-9-enoyl-[acyl-carrier protein] (n-C16:1) + Malonyl-[acyl-carrier protein] -> 3-oxo-cis-vacc-11-enoyl-[acyl-carrier protein] + Acyl carrier protein + CO2  (cytosol)
   Genes: WP_035209333.1

46. 3-oxoacyl-[acyl-carrier-protein] reductase (n-C18:1) (3OAR181), EC 1.1.1.100
   3-oxo-cis-vacc-11-enoyl-[acyl-carrier protein] + H+ + NADPH -> (R)-3-hydroxy-cis-vacc-11-enoyl-[acyl-carrier protein] + NADP+  (cytosol)
   Genes: WP_023614314.1 or WP_023614319.1 or WP_023614821.1 or WP_023627715.1

47. 3-hydroxyacyl-[acyl-carrier-protein] dehydratase (n-C18:1) (3HAD181), EC 4.2.1.61
   (R)-3-hydroxy-cis-vacc-11-enoyl-[acyl-carrier protein] -> H2O + Trans-3-cis-11-vacceoyl-[acyl-carrier protein]  (cytosol)

48. Enoyl-[acyl-carrier-protein] reductase (NADH) (n-C18:1) (EAR181x), EC 1.3.1.9
   H+ + NADH + Trans-3-cis-11-vacceoyl-[acyl-carrier protein] -> NAD+ + Cis-octadec-11-enoyl-[acyl-carrier protein] (n-C18:1)  (cytosol)
   Genes: WP_023614762.1

49. D-alanine-D-alanine ligase (reversible) (ALAALAr), EC 6.3.2.4
   2 D-Alanine + ATP <-> ADP + D-Alanyl-D-alanine + H+ + Phosphate  (cytosol)
   Genes: WP_023626338.1

50. UDP-N-acetylmuramoyl-L-alanyl-D-glutamyl-meso-2,6-diaminopimeloyl-D-alanyl-D-alanine synthetase (UGMDDS), EC 6.3.2.10
   D-Alanyl-D-alanine + ATP + UDP-N-acetylmuramoyl-L-alanyl-D-gamma-glutamyl-meso-2,6-diaminopimelate -> ADP + H+ + Phosphate + UDP-N-acetylmuramoyl-L-alanyl-D-glutamyl-meso-2,6-diaminopimeloyl-D-alanyl-D-alanine  (cytosol)

51. Phospho-N-acetylmuramoyl-pentapeptide-transferase (meso-2,6-diaminopimelate) (PAPPT3), EC 2.7.8.13
   Undecaprenyl phosphate + UDP-N-acetylmuramoyl-L-alanyl-D-glutamyl-meso-2,6-diaminopimeloyl-D-alanyl-D-alanine -> Undecaprenyl-diphospho-N-acetylmuramoyl-L-alanyl-D-glutamyl-meso-2,6-diaminopimeloyl-D-alanyl-D-alanine + UMP  (cytosol)

52. UDP-N-acetylglucosamine-N-acetylmuramyl-(pentapeptide)pyrophosphoryl-undecaprenol N-acetylglucosamine transferase (UAGPT3), EC 2.4.1.227
   UDP-N-acetyl-D-glucosamine + Undecaprenyl-diphospho-N-acetylmuramoyl-L-alanyl-D-glutamyl-meso-2,6-diaminopimeloyl-D-alanyl-D-alanine -> H+ + Undecaprenyl-diphospho-N-acetylmuramoyl-(N-acetylglucosamine)-L-ala-D-glu-meso-2,6-diaminopimeloyl-D-ala-D-ala + UDP  (cytosol)
   Genes: WP_023614991.1

53. PBP substrate translocator (UAAGMDt)
   Undecaprenyl-diphospho-N-acetylmuramoyl-(N-acetylglucosamine)-L-ala-D-glu-meso-2,6-diaminopimeloyl-D-ala-D-ala [cytosol] <-> Undecaprenyl-diphospho-N-acetylmuramoyl-(N-acetylglucosamine)-L-ala-D-glu-meso-2,6-diaminopimeloyl-D-ala-D-ala [extracellular space]
   Genes: WP_052019747.1

54. Murein polymerizing transglycosylase 2 (three linked units) (MPTG2ex)
   Two linked disacharide pentapeptide murein units (uncrosslinked, middle of chain) + Undecaprenyl-diphospho-N-acetylmuramoyl-(N-acetylglucosamine)-L-ala-D-glu-meso-2,6-diaminopimeloyl-D-ala-D-ala -> H+ + Three linked disacharide pentapeptide murein units (uncrosslinked, middle of chain) + Undecaprenyl diphosphate  (extracellular space)
   Genes: WP_023626258.1

55. Murein crosslinking transpeptidase 1A:(A2pm->D-ala) (periplasm) (MCTP2Aex)
   Three linked disacharide pentapeptide murein units (uncrosslinked, middle of chain) -> 2 D-Alanine + Three disacharide linked murein units (pentapeptide crosslinked tetrapeptide (A2pm->D-ala) tetrapeptide corsslinked tetrapeptide (A2pm->D-ala)) (middle of chain)  (extracellular space)
   Genes: WP_023626258.1

56. Murein D,D-carboxypeptidase (murein5px4px4p) (periplasm) (MDDCP2ex), EC 3.4.16.4
   H2O + Three disacharide linked murein units (pentapeptide crosslinked tetrapeptide (A2pm->D-ala) tetrapeptide corsslinked tetrapeptide (A2pm->D-ala)) (middle of chain) -> D-Alanine + Three disacharide linked murein units (tetrapeptide crosslinked tetrapeptide (A2pm->D-ala) & tetrapeptide corsslinked tetrapeptide (A2pm->D-ala)) (middle of chain)  (extracellular space)
   Genes: WP_023627779.1 or WP_031308426.1

57. Undecaprenyl-diphosphatase (periplasm) (UDCPDPex)
   H2O + Undecaprenyl diphosphate -> H+ + Phosphate + Undecaprenyl phosphate  (extracellular space)
   Genes: WP_023627834.1

58. Murein polymerizing transglycosylase (MPTGex)
   2 Undecaprenyl-diphospho-N-acetylmuramoyl-(N-acetylglucosamine)-L-ala-D-glu-meso-2,6-diaminopimeloyl-D-ala-D-ala -> 2 H+ + Two linked disacharide pentapeptide murein units (uncrosslinked, middle of chain) + 2 Undecaprenyl diphosphate  (extracellular space)
   Genes: WP_023626258.1

59. Murein crosslinking transpeptidase 1A:(A2pm->D-ala) (periplasm) (MCTP1Aex)
   Two linked disacharide pentapeptide murein units (uncrosslinked, middle of chain) -> D-Alanine + Two disacharide linked murein units, pentapeptide crosslinked tetrapeptide (A2pm->D-ala) (middle of chain)  (extracellular space)
   Genes: WP_023626258.1

60. Murein D,D-carboxypeptidase (murein5px4p) (periplasm) (MDDCP1ex), EC 3.4.16.4
   H2O + Two disacharide linked murein units, pentapeptide crosslinked tetrapeptide (A2pm->D-ala) (middle of chain) -> D-Alanine + Two disacharide linked murein units, tetrapeptide corsslinked tetrapeptide (A2pm->D-ala) (middle of chain)  (extracellular space)
   Genes: WP_023627779.1 or WP_031308426.1

61. Murein crosslinking transpeptidase 1B:(A2pm->A2pm) (periplasm) (MCTP1Bex)
   Two linked disacharide pentapeptide murein units (uncrosslinked, middle of chain) -> D-Alanyl-D-alanine + Two disacharide linked murein units, pentapeptide corsslinked tripeptide (A2pm->A2pm) (middle of chain)  (extracellular space)
   Genes: WP_023626258.1

62. Murein D,D-carboxypeptidase (murein5p5p) (periplasm) (MDDCP3ex), EC 3.4.16.4
   H2O + Two linked disacharide pentapeptide murein units (uncrosslinked, middle of chain) -> D-Alanine + Two linked disacharide pentapeptide and tetrapeptide murein units (uncrosslinked, middle of chain)  (extracellular space)
   Genes: WP_023627779.1 or WP_031308426.1

63. Murein D,D-carboxypeptidase (murein5p4p) (periplasm) (MDDCP4ex), EC 3.4.16.4
   H2O + Two linked disacharide pentapeptide and tetrapeptide murein units (uncrosslinked, middle of chain) -> D-Alanine + Two linked disacharide tetrapeptide murein units (uncrosslinked, middle of chain)  (extracellular space)
   Genes: WP_023627779.1 or WP_031308426.1

64. Ethanolamine ammonia-lyase (ETHAAL), EC 4.3.1.7
   Ethanolamine -> Acetaldehyde + Ammonium  (cytosol)

65. Fatty-acid-CoA ligase (decanoate transport via vectoral Co-A coupling) (FACOAL100t2pp)
   ATP [cytosol] + CoA [cytosol] + Decanoate (n-C10:0) [periplasm] + H+ [periplasm] -> AMP [cytosol] + Decanoyl-CoA (n-C10:0CoA) [cytosol] + H+ [cytosol] + Diphosphate [cytosol]
   Genes: WP_023625574.1 or WP_023625576.1

66. Fatty-acid-CoA ligase (dodecanoate transport via vectoral Co-A coupling) (FACOAL120t2pp)
   ATP [cytosol] + CoA [cytosol] + Dodecanoate (n-C12:0) [periplasm] + H+ [periplasm] -> AMP [cytosol] + Dodecanoyl-CoA (n-C12:0CoA) [cytosol] + H+ [cytosol] + Diphosphate [cytosol]
   Genes: WP_023625574.1 or WP_023625576.1

67. Fatty-acid-CoA ligase (tetradecanoate transport via vectoral Co-A coupling) (FACOAL140t2pp)
   ATP [cytosol] + CoA [cytosol] + H+ [periplasm] + Tetradecanoate (n-C14:0) [periplasm] -> AMP [cytosol] + H+ [cytosol] + Diphosphate [cytosol] + Tetradecanoyl-CoA (n-C14:0CoA) [cytosol]
   Genes: WP_023625574.1 or WP_023625576.1

68. Fatty-acid-CoA thioesterase (tetradecanoate) (FACOAE140), EC 3.1.2.2
   H2O + Tetradecanoyl-CoA (n-C14:0CoA) -> CoA + H+ + Tetradecanoate (n-C14:0)  (cytosol)
   Genes: WP_035209652.1

69. Fatty-acid-CoA ligase (tetradecenoate transport via vectoral Co-A coupling) (FACOAL141t2pp)
   ATP [cytosol] + CoA [cytosol] + H+ [periplasm] + Tetradecenoate (n-C14:1) [periplasm] -> AMP [cytosol] + H+ [cytosol] + Diphosphate [cytosol] + Tetradecenoyl-CoA (n-C14:1CoA) [cytosol]
   Genes: WP_023625574.1 or WP_023625576.1

70. Fatty-acid-CoA thioesterase (tetradecenoate) (FACOAE141)
   H2O + Tetradecenoyl-CoA (n-C14:1CoA) -> CoA + H+ + Tetradecenoate (n-C14:1)  (cytosol)

71. Fatty-acid-CoA ligase (hexadecanoate transport via vectoral Co-A coupling) (FACOAL160t2pp)
   ATP [cytosol] + CoA [cytosol] + H+ [periplasm] + Hexadecanoate (n-C16:0) [periplasm] -> AMP [cytosol] + H+ [cytosol] + Palmitoyl-CoA (n-C16:0CoA) [cytosol] + Diphosphate [cytosol]
   Genes: WP_023625574.1 or WP_023625576.1

72. Fatty-acid-CoA thioesterase (hexadecanoate) (FACOAE160), EC 3.1.2.22
   H2O + Palmitoyl-CoA (n-C16:0CoA) -> CoA + H+ + Hexadecanoate (n-C16:0)  (cytosol)
   Genes: WP_035209652.1

73. Fatty-acid-CoA ligase (hexadecenoate transport via vectoral Co-A coupling) (FACOAL161t2pp)
   ATP [cytosol] + CoA [cytosol] + H+ [periplasm] + Hexadecenoate (n-C16:1) [periplasm] -> AMP [cytosol] + H+ [cytosol] + Hexadecenoyl-CoA (n-C16:1CoA) [cytosol] + Diphosphate [cytosol]
   Genes: WP_023625574.1 or WP_023625576.1

74. Fatty-acid-CoA thioesterase (hexadecenoate) (FACOAE161)
   H2O + Hexadecenoyl-CoA (n-C16:1CoA) -> CoA + H+ + Hexadecenoate (n-C16:1)  (cytosol)
   Genes: WP_035209652.1

75. Fatty-acid-CoA ligase (octadecanoate transport via vectoral Co-A coupling) (FACOAL180t2pp)
   ATP [cytosol] + CoA [cytosol] + H+ [periplasm] + Octadecanoate (n-C18:0) [periplasm] -> AMP [cytosol] + H+ [cytosol] + Diphosphate [cytosol] + Stearoyl-CoA (n-C18:0CoA) [cytosol]
   Genes: WP_023625574.1 or WP_023625576.1

76. Fatty-acid-CoA ligase (octadecenoate transport via vectoral Co-A coupling) (FACOAL181t2pp)
   ATP [cytosol] + CoA [cytosol] + H+ [periplasm] + Octadecenoate (n-C18:1) [periplasm] -> AMP [cytosol] + H+ [cytosol] + Octadecenoyl-CoA (n-C18:1CoA) [cytosol] + Diphosphate [cytosol]
   Genes: WP_023625574.1 or WP_023625576.1

77. Fatty-acid-CoA ligase (hexanoate transport via vectoral Co-A coupling) (FACOAL60t2pp)
   ATP [cytosol] + CoA [cytosol] + H+ [periplasm] + Hexanoate (n-C6:0) [periplasm] -> AMP [cytosol] + H+ [cytosol] + Hexanoyl-CoA (n-C6:0CoA) [cytosol] + Diphosphate [cytosol]
   Genes: WP_023625574.1 or WP_023625576.1

78. Fatty-acid-CoA ligase (octanoate transport via vectoral Co-A coupling) (FACOAL80t2pp)
   ATP [cytosol] + CoA [cytosol] + H+ [periplasm] + Octanoate (n-C8:0) [periplasm] -> AMP [cytosol] + H+ [cytosol] + Octanoyl-CoA (n-C8:0CoA) [cytosol] + Diphosphate [cytosol]
   Genes: WP_023625574.1 or WP_023625576.1

79. Glucosamine-1-phosphate N-acetyltransferase (G1PACT), EC 2.3.1.157
   Acetyl-CoA + D-Glucosamine 1-phosphate -> N-Acetyl-D-glucosamine 1-phosphate + CoA + H+  (cytosol)
   Genes: WP_023613315.1

80. UDP-N-acetylglucosamine diphosphorylase (UAGDP), EC 2.7.7.23
   N-Acetyl-D-glucosamine 1-phosphate + H+ + UTP -> Diphosphate + UDP-N-acetyl-D-glucosamine  (cytosol)
   Genes: WP_023613315.1

81. UDP-N-acetylglucosamine 1-carboxyvinyltransferase (UAGCVT), EC 2.5.1.7
   Phosphoenolpyruvate + UDP-N-acetyl-D-glucosamine -> Phosphate + UDP-N-acetyl-3-O-(1-carboxyvinyl)-D-glucosamine  (cytosol)
   Genes: WP_023613599.1

82. UDP-N-acetylenolpyruvoylglucosamine reductase (UAPGR), EC 1.3.1.98
   H+ + NADPH + UDP-N-acetyl-3-O-(1-carboxyvinyl)-D-glucosamine -> NADP+ + UDP-N-acetylmuramate  (cytosol)

83. UTP-glucose-1-phosphate uridylyltransferase (irreversible) (GALUi), EC 2.7.7.9
   D-Glucose 1-phosphate + H+ + UTP -> Diphosphate + UDPglucose  (cytosol)
   Genes: WP_023613738.1 or WP_023625824.1 or WP_023626780.1

84. UDPglucose 6-dehydrogenase (UDPGD), EC 1.1.1.22
   H2O + 2 NAD+ + UDPglucose -> 3 H+ + 2 NADH + UDP-D-glucuronate  (cytosol)
   Genes: WP_023613671.1 or WP_031308288.1

85. Glutamine-fructose-6-phosphate transaminase (GF6PTA), EC 2.6.1.16
   D-Fructose 6-phosphate + L-Glutamine -> D-Glucosamine 6-phosphate + L-Glutamate  (cytosol)
   Genes: WP_023625721.1 or WP_023626378.1

86. Phosphoglucosamine mutase (PGAMT), EC 5.4.2.10
   D-Glucosamine 1-phosphate <-> D-Glucosamine 6-phosphate  (cytosol)

87. Glutamate racemase (GLUR), EC 5.1.1.3
   D-Glutamate <-> L-Glutamate  (cytosol)
   Genes: WP_031308340.1

88. Murein D,D-carboxypeptidase (murein5p3p) (periplasm) (MDDCP5ex), EC 3.4.16.4
   H2O + Two linked disacharide pentapeptide and tripeptide murein units (uncrosslinked, middle of chain) -> D-Alanine + Two linked disacharide tetrapeptide and tripeptide murein units (uncrosslinked, middle of chain)  (extracellular space)
   Genes: WP_023627779.1 or WP_031308426.1

89. Myo-inositol 1-phosphatase (MI1PP), EC 3.1.3.25
   H2O + 1D-myo-Inositol 1-phosphate -> Myo-Inositol + Phosphate  (cytosol)
   Genes: WP_023615061.1

90. Undecaprenyl-diphosphatase (UDCPDP)
   H2O + Undecaprenyl diphosphate -> H+ + Phosphate + Undecaprenyl phosphate  (cytosol)
   Genes: WP_023614041.1 or WP_023614741.1 or WP_023615298.1 or WP_023627834.1